A KEGG organism pathway
Organism: Methylococcus capsulatus (Prokaryotes > Bacteria > other Gammaproteobacteria > Methylococcus)
Genes are placed on KEGG's reference pathway by orthology. The organism may not use every step.

Reactions:
  L-Glutamate => L-Glutamyl 5-phosphate. ATP + L-Glutamate <=> ADP + L-Glutamyl 5-phosphate (R00239, EC 2.7.2.11). Catalysed by glutamate 5-kinase: proB (MCA2249).
  L-Glutamyl 5-phosphate => L-Glutamate 5-semialdehyde. L-Glutamate 5-semialdehyde + Orthophosphate + NADP+ <=> L-Glutamyl 5-phosphate + NADPH + H+ (R03313, EC 1.2.1.41). Catalysed by glutamate-5-semialdehyde dehydrogenase: proA (MCA1880).

The pathway described above: Carbapenem biosynthesis - Methylococcus capsulatus
KEGG pathway mca00332
Class: Metabolism > Biosynthesis of other secondary metabolites

Carbapenems are broad-spectrum beta-lactam antibiotics, which are often considered as the antibiotics of last resort. A naturally occurring carbapenem, thienamycin, was first discovered in Streptomyces cattleya. This diagram shows how a simple carbapenem, carbapenem-3-carboxylate, is synthesized from malonyl-CoA and pyrroline-5-carboxylate. For structurally complex carbapenems, such as thienamycin, olivanic acid, epi-thienamycin and carbapenems of the OA-6129 group, uncertainty remains about the mechanism and timing for the inversion of the C-5 carbapenam bridgehead, the desaturation of the C-2/C-3 bond and the attachment of the C-2 and C-6 side chains.
